One subsystem of AGORA2 Gordonibacter pamelaeae ERR2221387, a genome-scale metabolic model of Gordonibacter pamelaeae ERR2221387, version 2.01: 14 reactions and 52 genes.
Reactions are grouped by the subsystem they have in other AGORA2 strains.

reaction | equation | compartment | EC | gene rule | PMID
ATP synthase (four protons for one ATP) | ADP [cytoplasm] + 4 H+ [extracellular] + phosphate [cytoplasm] → ATP [cytoplasm] + H2O [cytoplasm] + 3 H+ [cytoplasm] | several | 3.6.3.14 | ERR2221387.contigs.RAST.CDS.762 and unknown gene and ERR2221387.contigs.RAST.CDS.763 and unknown gene and ERR2221387.contigs.RAST.CDS.765 and unknown genes and ERR2221387.contigs.RAST.CDS.766 and ERR2221387.contigs.RAST.CDS.764 | -
cytochrome oxidase bd (ubiquinol-8: 2 protons) | 2 H+ [cytoplasm] + 0.5 O2 [cytoplasm] + Ubiquinol-8 [cytoplasm] → H2O [cytoplasm] + 2 H+ [extracellular] + Ubiquinone-8 [cytoplasm] | several | 1.10.3.14 | (ERR2221387.contigs.RAST.CDS.2890 and ERR2221387.contigs.RAST.CDS.2891) or unknown genes and (ERR2221387.contigs.RAST.CDS.1691 or ERR2221387.contigs.RAST.CDS.516 or ERR2221387.contigs.RAST.CDS.3126 or ERR2221387.contigs.RAST.CDS.345) and unknown gene and (ERR2221387.contigs.RAST.CDS.344 or ERR2221387.contigs.RAST.CDS.515 or ERR2221387.contigs.RAST.CDS.1692) and unknown gene) | -
cytochrome oxidase bd (menaquinol-8: 2 protons) | 2 H+ [cytoplasm] + Menaquinol 8 [cytoplasm] + 0.5 O2 [cytoplasm] → H2O [cytoplasm] + 2 H+ [extracellular] + Menaquinone 8 [cytoplasm] | several | 1.10.3.12 | ERR2221387.contigs.RAST.CDS.2890 or ERR2221387.contigs.RAST.CDS.2891 | -
Dimethyl sulfoxide reductase (Menaquinol 8) | Dimethyl sulfoxide + Menaquinol 8 → Dimethyl sulfide + H2O + Menaquinone 8 | cytoplasm | 1.8.5.3 | (ERR2221387.contigs.RAST.CDS.2176 or ERR2221387.contigs.RAST.CDS.2226 or ERR2221387.contigs.RAST.CDS.3046 or ERR2221387.contigs.RAST.CDS.2893 or ERR2221387.contigs.RAST.CDS.3047 or ERR2221387.contigs.RAST.CDS.1950 or ERR2221387.contigs.RAST.CDS.2357 or ERR2221387.contigs.RAST.CDS.2708) and (ERR2221387.contigs.RAST.CDS.2358 or ERR2221387.contigs.RAST.CDS.2894 or ERR2221387.contigs.RAST.CDS.2225 or ERR2221387.contigs.RAST.CDS.3048 or ERR2221387.contigs.RAST.CDS.1951 or ERR2221387.contigs.RAST.CDS.2177 or ERR2221387.contigs.RAST.CDS.3045 or ERR2221387.contigs.RAST.CDS.2359 or ERR2221387.contigs.RAST.CDS.2067) and (ERR2221387.contigs.RAST.CDS.2707 or ERR2221387.contigs.RAST.CDS.3049 or ERR2221387.contigs.RAST.CDS.3043 or ERR2221387.contigs.RAST.CDS.2360 or ERR2221387.contigs.RAST.CDS.899 or ERR2221387.contigs.RAST.CDS.3051 or ERR2221387.contigs.RAST.CDS.2542 or ERR2221387.contigs.RAST.CDS.590) | -
Dimethyl sulfoxide reductase (Demethylmenaquinol 8) | 2-Demethylmenaquinol 8 + Dimethyl sulfoxide → 2-Demethylmenaquinone 8 + Dimethyl sulfide + H2O | cytoplasm | 1.8.5.3 | (ERR2221387.contigs.RAST.CDS.2358 or ERR2221387.contigs.RAST.CDS.2177 or ERR2221387.contigs.RAST.CDS.3048 or ERR2221387.contigs.RAST.CDS.1951 or ERR2221387.contigs.RAST.CDS.2225 or ERR2221387.contigs.RAST.CDS.2894 or ERR2221387.contigs.RAST.CDS.2067 or ERR2221387.contigs.RAST.CDS.2359 or ERR2221387.contigs.RAST.CDS.3045) and (ERR2221387.contigs.RAST.CDS.2357 or ERR2221387.contigs.RAST.CDS.1950 or ERR2221387.contigs.RAST.CDS.2708 or ERR2221387.contigs.RAST.CDS.3047 or ERR2221387.contigs.RAST.CDS.2893 or ERR2221387.contigs.RAST.CDS.2226 or ERR2221387.contigs.RAST.CDS.3046 or ERR2221387.contigs.RAST.CDS.2176) and (ERR2221387.contigs.RAST.CDS.3051 or ERR2221387.contigs.RAST.CDS.2360 or ERR2221387.contigs.RAST.CDS.899 or ERR2221387.contigs.RAST.CDS.2542 or ERR2221387.contigs.RAST.CDS.590 or ERR2221387.contigs.RAST.CDS.3049 or ERR2221387.contigs.RAST.CDS.2707 or ERR2221387.contigs.RAST.CDS.3043) | -
Trimethylamine N-oxide reductase demethylmenaquinol 8 (extracellular) | 2-Demethylmenaquinol 8 [cytoplasm] + H+ [extracellular] + Trimethylamine N-oxide [extracellular] ⇌ 2-Demethylmenaquinone 8 [cytoplasm] + H2O [extracellular] + trimethylamine [extracellular] | several | 1.6.6.9 | ERR2221387.contigs.RAST.CDS.8 or ERR2221387.contigs.RAST.CDS.1938 or ERR2221387.contigs.RAST.CDS.26 | -
formate dehydrogenase (quinone-8: 2 protons) | Formate [cytoplasm] + 3 H+ [cytoplasm] + Ubiquinone-8 [cytoplasm] → CO2 [cytoplasm] + 2 H+ [extracellular] + Ubiquinol-8 [cytoplasm] | several | 1.1.5.6 | ERR2221387.contigs.RAST.CDS.2431 and ERR2221387.contigs.RAST.CDS.3497 and (ERR2221387.contigs.RAST.CDS.2066 or ERR2221387.contigs.RAST.CDS.2065) and unknown genes and ERR2221387.contigs.RAST.CDS.2234 | -
hydrogenase (ubiquinone-8: 2 protons) | Hydrogen [cytoplasm] + 2 H+ [cytoplasm] + Ubiquinone-8 [cytoplasm] → 2 H+ [extracellular] + Ubiquinol-8 [cytoplasm] | several | 1.12.99.6 | unknown genes and ERR2221387.contigs.RAST.CDS.2890 and unknown gene | -
Nitrate reductase (Ubiquinol-8) | 2 H+ [cytoplasm] + Nitrate [cytoplasm] + Ubiquinol-8 [cytoplasm] → H2O [cytoplasm] + 2 H+ [extracellular] + Nitrite [cytoplasm] + Ubiquinone-8 [cytoplasm] | several | 1.7.99.4 | ERR2221387.contigs.RAST.CDS.1327 or (unknown gene and (ERR2221387.contigs.RAST.CDS.1324 or ERR2221387.contigs.RAST.CDS.587) and ERR2221387.contigs.RAST.CDS.1328 and unknown gene) | -
Cytochrome c nitrite reductase | 6 Ferricytochrome c + 2 H2O + Ammonium ⇌ 6 Ferrocytochrome C + 8 H+ + Nitrite | cytoplasm | 1.7.2.2 | ERR2221387.contigs.RAST.CDS.2612 | -
Nitrate reductase (Menaquinol-8) | 2 H+ [cytoplasm] + Menaquinol 8 [cytoplasm] + Nitrate [cytoplasm] → H2O [cytoplasm] + 2 H+ [extracellular] + Menaquinone 8 [cytoplasm] + Nitrite [cytoplasm] | several | 1.7.99.4 | ERR2221387.contigs.RAST.CDS.1327 | -
Trimethylamine N-oxide reductase (menaquinol 8) | H+ + Menaquinol 8 + Trimethylamine N-oxide → H2O + Menaquinone 8 + trimethylamine | cytoplasm | 1.6.6.9 | (ERR2221387.contigs.RAST.CDS.2358 or ERR2221387.contigs.RAST.CDS.3048 or ERR2221387.contigs.RAST.CDS.2225 or ERR2221387.contigs.RAST.CDS.1951 or ERR2221387.contigs.RAST.CDS.2894 or ERR2221387.contigs.RAST.CDS.2177 or ERR2221387.contigs.RAST.CDS.3045 or ERR2221387.contigs.RAST.CDS.2067 or ERR2221387.contigs.RAST.CDS.2359) and (ERR2221387.contigs.RAST.CDS.2708 or ERR2221387.contigs.RAST.CDS.2357 or ERR2221387.contigs.RAST.CDS.1950 or ERR2221387.contigs.RAST.CDS.3047 or ERR2221387.contigs.RAST.CDS.2893 or ERR2221387.contigs.RAST.CDS.3046 or ERR2221387.contigs.RAST.CDS.2226 or ERR2221387.contigs.RAST.CDS.2176) and (ERR2221387.contigs.RAST.CDS.2542 or ERR2221387.contigs.RAST.CDS.590 or ERR2221387.contigs.RAST.CDS.3051 or ERR2221387.contigs.RAST.CDS.899 or ERR2221387.contigs.RAST.CDS.2360 or ERR2221387.contigs.RAST.CDS.3043 or ERR2221387.contigs.RAST.CDS.3049 or ERR2221387.contigs.RAST.CDS.2707) | -
Trimethylamine N-oxide reductase menaquinol 8 (extracellular) irreversible | H+ [extracellular] + Menaquinol 8 [cytoplasm] + Trimethylamine N-oxide [extracellular] → H2O [extracellular] + Menaquinone 8 [cytoplasm] + trimethylamine [extracellular] | several | 1.6.6.9 | ERR2221387.contigs.RAST.CDS.8 or ERR2221387.contigs.RAST.CDS.1938 or ERR2221387.contigs.RAST.CDS.26 | -
Trimethylamine N-oxide reductase (demethylmenaquinol 8) | 2-Demethylmenaquinol 8 + H+ + Trimethylamine N-oxide → 2-Demethylmenaquinone 8 + H2O + trimethylamine | cytoplasm | 1.6.6.9 | (ERR2221387.contigs.RAST.CDS.3051 or ERR2221387.contigs.RAST.CDS.2360 or ERR2221387.contigs.RAST.CDS.899 or ERR2221387.contigs.RAST.CDS.590 or ERR2221387.contigs.RAST.CDS.2542 or ERR2221387.contigs.RAST.CDS.3049 or ERR2221387.contigs.RAST.CDS.2707 or ERR2221387.contigs.RAST.CDS.3043) and (ERR2221387.contigs.RAST.CDS.2226 or ERR2221387.contigs.RAST.CDS.3046 or ERR2221387.contigs.RAST.CDS.2176 or ERR2221387.contigs.RAST.CDS.2357 or ERR2221387.contigs.RAST.CDS.1950 or ERR2221387.contigs.RAST.CDS.2708 or ERR2221387.contigs.RAST.CDS.3047 or ERR2221387.contigs.RAST.CDS.2893) and (ERR2221387.contigs.RAST.CDS.2067 or ERR2221387.contigs.RAST.CDS.2359 or ERR2221387.contigs.RAST.CDS.3045 or ERR2221387.contigs.RAST.CDS.2177 or ERR2221387.contigs.RAST.CDS.1951 or ERR2221387.contigs.RAST.CDS.3048 or ERR2221387.contigs.RAST.CDS.2225 or ERR2221387.contigs.RAST.CDS.2894 or ERR2221387.contigs.RAST.CDS.2358) | -

Subsystem: Respiration